Central Metabolism in Patulibacter medicamentivorans I11
Subsystem of EMBL GEMs Patulibacter medicamentivorans I11, a genome-scale metabolic model of Patulibacter medicamentivorans I11. It holds 8 reactions and 9 genes.
The model file names no subsystems; reactions are grouped by the subsystem or pathway that their identifiers have in BiGG, VMH, KEGG or MetaCyc, so a group may be only a fragment of its pathway.

1. Glycerol-3-phosphate dehydrogenase (FAD) (G3PD), EC 1.1.99.5
   FAD + Glycerol 3-phosphate => Dihydroxyacetone phosphate + FADH2  (cytosol)
   Genes: WP_081488368.1

2. Gamma-hydroxybutyrate dehydrogenase (NADPH) (GHBDHy), EC 1.1.1.-, 1.1.1.
   H+ + NADPH + Succinic semialdehyde <=> Gamma-hydroxybutyrate + NADP+  (cytosol)
   Genes: WP_007570239.1

3. 3-oxoacid CoA-transferase (Succinyl-CoA: 4-hydroxybutanoate) (OCOAT3r)
   Gamma-hydroxybutyrate + Succinyl-CoA <=> Succinate + 4-Hydroxybutanoyl-CoA  (cytosol)
   Genes: WP_007570631.1

4. Isobutyryl-CoA mutase (IBTMr), EC 5.4.99.13
   Butanoyl-CoA <=> Isobutyryl-CoA  (cytosol)
   Genes: WP_040599508.1 and WP_050897180.1

5. Inositol 2-dehydrogenase (INS2D), EC 1.1.1.18
   Myo-Inositol + NAD+ => H+ + NADH + 2-Inosose  (cytosol)
   Genes: WP_007577642.1

6. 3-oxoacid CoA-transferase (Succinyl-CoA: acetoacetate) (OCOAT1), EC 2.8.3.5
   Acetoacetate + Succinyl-CoA => Acetoacetyl-CoA + Succinate  (cytosol)
   Genes: WP_007570631.1 or WP_050897045.1

7. Pyruvate,phosphate dikinase. (PPDK), EC 2.7.9.1
   ATP + Phosphate + Pyruvate => AMP + H+ + Phosphoenolpyruvate + Diphosphate  (cytosol)
   Genes: WP_007572586.1

8. Vinylacetyl-CoA Delta-isomerase (VACOAI), EC 5.3.3.3
   Vinylacetyl-CoA <=> Crotonoyl-CoA  (cytosol)
   Genes: WP_081488532.1